MapMan bin: Lipid metabolism > lipid degradation > fatty acid degradation > auxiliary degradation activities
Species: Brassica napus
Database: MapMan bin assignment (PLAZA 5.0)
Identifier: 5.7.3.5
Parent bin: Lipid metabolism > lipid degradation > fatty acid degradation
Child terms with annotated genes: Lipid metabolism > lipid degradation > fatty acid degradation > auxiliary degradation activities > dodecenoyl-CoA isomerase (7); Lipid metabolism > lipid degradation > fatty acid degradation > auxiliary degradation activities > dienoyl-CoA isomerase (2); Lipid metabolism > lipid degradation > fatty acid degradation > auxiliary degradation activities > dienoyl-CoA reductase (4); Lipid metabolism > lipid degradation > fatty acid degradation > auxiliary degradation activities > acyl-CoA thioesterase (3)

Lipid metabolism > lipid degradation > fatty acid degradation > auxiliary degradation activities > dodecenoyl-CoA isomerase (7):
A02p13250, A04p07590, A08p11110, A09p04280, C02p21430, C04p41280, C09p04530

Lipid metabolism > lipid degradation > fatty acid degradation > auxiliary degradation activities > dienoyl-CoA isomerase (2):
A09p20250, C09p25670

Lipid metabolism > lipid degradation > fatty acid degradation > auxiliary degradation activities > dienoyl-CoA reductase (4):
- A03p37810
- A05p36670
- C03p45870
- C05p55120

Lipid metabolism > lipid degradation > fatty acid degradation > auxiliary degradation activities > acyl-CoA thioesterase (3):
- A07p32070
- A09p18480
- C06p41720
